Peptidoglycan recycling in Posidoniimonas corsicana

Class: Cell wall biogenesis. Proteins placed by automatic annotation (unreviewed entries).

Member: anhydro-N-acetylmuramic acid kinase (EC 2.7.1.170). Genes: anmK_2 (KOR34_23670, A0A5C5VHG1)
  1,6-anhydro-N-acetyl-beta-muramate + ATP + H2O = N-acetyl-D-muramate 6-phosphate + ADP + H(+) [RHEA:24952]
